NADH dehydrogenase in Paracrocinitomix mangrovi GM2-3-6-6

Genome GCF_019740355.2 (Bacteroidota); 2 of 15 orthologous groups present.

- NuoF, NADH:ubiquinone oxidoreductase, NADH-binding 51 kD subunit (chain F) (COG1894; EC 7.1.1.2): K6119_RS02765 (WP_221833872.1, 549 aa)
  a ubiquinone + NADH + 5 H(+)(in) = a ubiquinol + NAD(+) + 4 H(+)(out)
- NuoE, NADH:ubiquinone oxidoreductase 24 kD subunit (chain E) (COG1905; EC 7.1.1.2): K6119_RS02765 (WP_221833872.1, 549 aa)
  a ubiquinone + NADH + 5 H(+)(in) = a ubiquinol + NAD(+) + 4 H(+)(out)
Not found in this genome: NuoB (COG0377), NuoD (COG0649), NuoK (COG0713), NuoA (COG0838), NuoJ (COG0839), NuoC (COG0852), NuoH (COG1005), NuoN (COG1007), NuoM (COG1008), NuoL (COG1009), NuoG (COG1034), NuoI (COG1143), NDUFA12 (COG3761)
